# Exopolysaccharide biosynthesis - Phototrophicus methaneseepsis
KEGG pathway pmet00543
Organism: Phototrophicus methaneseepsis (Prokaryotes > Bacteria > Chloroflexota > Phototrophicus)
Genes are placed on KEGG's reference pathway by orthology. The organism may not use every step.
Class: Metabolism > Glycan biosynthesis and metabolism

[Genes]
G4Y79_03890: undecaprenyl/decaprenyl-phosphate alpha-N-acetylglucosaminyl 1-phosphate transferase [K02851; EC 2.7.8.33, 2.7.8.35]
cysE (G4Y79_07265): serine O-acetyltransferase [K00640; EC 2.3.1.30]
